# Cell cycle organisation > DNA replication > elongation > DNA polymerase delta complex > component POLD1

Organism: Helianthus annuus
Source: MapMan bin assignment (PLAZA 5.0)

Genes assigned to this bin (1):
- HanXRQChr12g0380541

Identifier: 13.2.3.2.1
Parent bin: Cell cycle organisation > DNA replication > elongation > DNA polymerase delta complex
